Organism: Acanthochromis polyacanthus. Proteins placed by automatic annotation (unreviewed entries).

Sub-pathway: kynurenate from L-kynurenine
Step 1 of 2: kynurenine--oxoglutarate transaminase (EC 2.6.1.7); cysteine-S-conjugate beta-lyase (EC 4.4.1.13); kynurenine--glyoxylate transaminase (EC 2.6.1.63). Genes: ENSAPOG00000012293.1 (A0A3Q1F1I2)
  L-kynurenine + 2-oxoglutarate = kynurenate + L-glutamate + H2O [RHEA:65560]
  an S-substituted L-cysteine + H2O = a thiol + pyruvate + NH4(+) [RHEA:18121]
  L-kynurenine + glyoxylate = kynurenate + glycine + H2O [RHEA:65896]
  3-hydroxy-L-kynurenine + glyoxylate = xanthurenate + glycine + H2O [RHEA:65900]

Pathway: L-kynurenine degradation (amino-acid degradation) in Acanthochromis polyacanthus.
